Organism: Siculibacillus lacustris. Proteins placed by automatic annotation (unreviewed entries).

Sub-pathway: dTMP from thymine
Step 1 of 2: thymidine phosphorylase (EC 2.4.2.4); pyrimidine-nucleoside phosphorylase (EC 2.4.2.2). Genes: deoA (EYW49_07040, A0A4Q9VVK3)
  thymidine + phosphate = 2-deoxy-alpha-D-ribose 1-phosphate + thymine [RHEA:16037]

Pathway: dTMP biosynthesis via salvage pathway (pyrimidine metabolism) in Siculibacillus lacustris.
